Pathway: Arachidonic acid metabolism - Caenorhabditis elegans (nematode)
KEGG pathway cel00590
Organism: Caenorhabditis elegans (nematode) (Eukaryotes > Animals > other Ecdysozoa > Nematodes)
The steps and any description are KEGG's general ones. This genome's genes are matched to them by orthology.
Class: Metabolism > Lipid metabolism

[Reactions]
* Phosphatidylcholine <=> Arachidonate. Phosphatidylcholine + H2O <=> 1-Acyl-sn-glycero-3-phosphocholine + Arachidonate (R01317, EC 3.1.1.4). Catalysed by secretory phospholipase A2: C03H5.4 (CELE_C03H5.4), C07E3.9 (CELE_C07E3.9); calcium-independent phospholipase A2: ipla-2 (CELE_F47A4.5), ipla-3 (CELE_W07A8.2).
* Prostaglandin H2 <=> Prostaglandin E2 (R02265, EC 5.3.99.3). Catalysed by microsomal prostaglandin-E synthase 2: pges-2 (CELE_R11A8.5); cytosolic prostaglandin-E synthase: daf-41 (CELE_ZC395.10).
* (5Z,13E)-11alpha-Hydroxy-9,15-dioxoprost-5,13-dienoate => (5Z)-11alpha-Hydroxy-9,15-dioxoprostanoate. (5Z)-11alpha-Hydroxy-9,15-dioxoprostanoate + NAD+ <=> (5Z,13E)-11alpha-Hydroxy-9,15-dioxoprost-5,13-dienoate + NADH + H+ (R04556, EC 1.3.1.48). Catalysed by prostaglandin reductase 2: M106.3 (CELE_M106.3).
* (5Z,13E)-11alpha-Hydroxy-9,15-dioxoprost-5,13-dienoate => (5Z)-11alpha-Hydroxy-9,15-dioxoprostanoate. (5Z)-11alpha-Hydroxy-9,15-dioxoprostanoate + NADP+ <=> (5Z,13E)-11alpha-Hydroxy-9,15-dioxoprost-5,13-dienoate + NADPH + H+ (R04557, EC 1.3.1.48). Catalysed by prostaglandin reductase 2: M106.3.
* Prostaglandin H2 <=> Prostaglandin D2 (R02266, EC 5.3.99.2). Catalysed by prostaglandin-H2 D-isomerase / glutathione transferase: gst-33 (CELE_C02A12.1), gst-11 (CELE_R11G1.3), gst-30 (CELE_ZK546.11).
* Leukotriene A4 => Leukotriene B4. Leukotriene A4 + H2O <=> Leukotriene B4 (R03057, EC 3.3.2.6). Catalysed by leukotriene-A4 hydrolase: ltah-1.1 (CELE_C42C1.11), ltah-1.2 (CELE_ZC416.6).
* Leukotriene B4 => 12-Keto-leukotriene B4. Leukotriene B4 + NAD+ <=> 12-Keto-leukotriene B4 + H+ + NADH (R03863, EC 1.3.1.48). Catalysed by prostaglandin reductase 2: M106.3.
* Leukotriene B4 => 12-Keto-leukotriene B4. Leukotriene B4 + NADP+ <=> 12-Keto-leukotriene B4 + H+ + NADPH (R03864, EC 1.3.1.48). Catalysed by prostaglandin reductase 2: M106.3.
* Leukotriene C4 => Leukotriene D4. Leukotriene C4 + H2O <=> Leukotriene D4 + L-Glutamate (R09875, EC 3.4.19.14). Catalysed by gamma-glutamyltranspeptidase / glutathione hydrolase / leukotriene-C4 hydrolase: C53D5.5 (CELE_C53D5.5), H14N18.4 (CELE_H14N18.4), T03D8.6 (CELE_T03D8.6).
